Organism: Pimelobacter simplex. Proteins placed by automatic annotation (unreviewed entries).

Sub-pathway: pyridoxine 5'-phosphate from D-erythrose 4-phosphate
Step 3 of 5: phosphoserine transaminase (EC 2.6.1.52). Genes: serC (KR76_04670, A0A0A1DG06)
  4-(phosphooxy)-L-threonine + 2-oxoglutarate = (R)-3-hydroxy-2-oxo-4-phosphooxybutanoate + L-glutamate [RHEA:16573]
  O-phospho-L-serine + 2-oxoglutarate = 3-phosphooxypyruvate + L-glutamate [RHEA:14329]

Pathway: pyridoxine 5'-phosphate biosynthesis (cofactor biosynthesis) in Pimelobacter simplex.
